# Nucleotide excision repair - Acetobacter oryzoeni
KEGG pathway aoy03420
Organism: Acetobacter oryzoeni (Prokaryotes > Bacteria > Alphaproteobacteria > Acetobacter)
Derived from the reference map by orthology, which does not show that the pathway is active here.
Class: Genetic Information Processing > Replication and repair

Genes:
  mfd (EOV40_005085): transcription-repair coupling factor [K03723; EC 5.6.2.4]
  uvrA (EOV40_000275): excinuclease ABC subunit UvrA [K03701]
  EOV40_006655: excinuclease ABC subunit UvrA [K03701]
  uvrB (EOV40_001270): excinuclease ABC subunit UvrB [K03702]
  uvrC (EOV40_004980): excinuclease ABC subunit UvrC [K03703]
  EOV40_004785: AAA family ATPase [K03657; EC 5.6.2.4]
  EOV40_013290: ATP-dependent helicase [K03657; EC 5.6.2.4]
  polA (EOV40_010290): DNA polymerase I [K02335; EC 2.7.7.7]
  ligA (EOV40_008895): NAD-dependent DNA ligase LigA [K01972; EC 6.5.1.2]
